A KEGG organism pathway
Organism: Amycolatopsis cynarae (Prokaryotes > Bacteria > Actinomycetota > Amycolatopsis)
The steps and any description are KEGG's general ones. This genome's genes are matched to them by orthology.
Only part of this genome's gene assignments is listed here.

## Reactions
* Homogentisate => 4-Maleylacetoacetate. Homogentisate + Oxygen <=> 4-Maleylacetoacetate (R02519, EC 1.13.11.5). Catalysed by homogentisate 1,2-dioxygenase: ORV05_13615.
* 4-Fumarylacetoacetate => Fumarate + Acetoacetate. Acetoacetate + Fumarate <=> 4-Fumarylacetoacetate + H2O (R01364, EC 3.7.1.2). Catalysed by fumarylacetoacetase: fahA (ORV05_26900).
* Acrylamide => Acrylic acid. Acrylic acid + Ammonia <=> Acrylamide + H2O (R05551, EC 3.5.1.4). Catalysed by amidase: ORV05_14160.
* 2-Phenylacetamide => Phenylacetic acid. 2-Phenylacetamide + H2O <=> Phenylacetic acid + Ammonia (R02540, EC 3.5.1.4). Catalysed by amidase: ORV05_14160.

The pathway described above: Styrene degradation - Amycolatopsis cynarae
KEGG pathway acyn00643
Class: Metabolism > Xenobiotics biodegradation and metabolism
